Glutathione metabolism - Jatrophihabitans telluris
KEGG pathway jtl00480
Organism: Jatrophihabitans telluris (Prokaryotes > Bacteria > Actinomycetota > Jatrophihabitans)
Projected from a reference pathway through KEGG orthologs, so not all of it need apply to this organism.
Only part of this genome's gene assignments is listed here.
Class: Metabolism > Metabolism of other amino acids

## Reactions
* L-Glutamate => gamma-L-Glutamyl-L-cysteine. ATP + L-Glutamate + L-Cysteine <=> ADP + Orthophosphate + gamma-L-Glutamyl-L-cysteine (R00894, EC 6.3.2.2). Catalysed by glutamate---cysteine ligase / carboxylate-amine ligase: M6D93_00275.
* Cys-Gly => Glycine + L-Cysteine. Cys-Gly + H2O <=> L-Cysteine + Glycine (R00899, EC 3.4.11.2). Catalysed by aminopeptidase N: pepN (M6D93_06505), pepN (M6D93_08250).
* R-S-Cysteinylglycine => S-Substituted L-cysteine + Glycine. R-S-Cysteinylglycine + H2O <=> S-Substituted L-cysteine + Glycine (R04951, EC 3.4.11.2). Catalysed by aminopeptidase N: pepN.
* NADP+ => NADPH. Isocitrate + NADP+ <=> 2-Oxoglutarate + CO2 + NADPH + H+ (R00267, EC 1.1.1.42). Catalysed by isocitrate dehydrogenase: M6D93_16245.
* NADP+ => NADPH. 6-Phospho-D-gluconate + NADP+ <=> D-Ribulose 5-phosphate + CO2 + NADPH + H+ (R01528, EC 1.1.1.44). Catalysed by 6-phosphogluconate dehydrogenase: gnd (M6D93_00795), gndA (M6D93_07245).
* NADP+ => NADPH. beta-D-Glucose 6-phosphate + NADP+ <=> D-Glucono-1,5-lactone 6-phosphate + NADPH + H+ (R02736, EC 1.1.1.363, 1.1.1.49). Catalysed by glucose-6-phosphate 1-dehydrogenase: zwf (M6D93_09300), M6D93_13675.
